# RNA processing > organelle machinery > RNA modification > C-to-U RNA editing > PPR-type RNA editing factor activities

Organism: Utricularia gibba
Source: MapMan bin assignment (PLAZA 5.0)

RNA processing > organelle machinery > RNA modification > C-to-U RNA editing > PPR-type RNA editing factor activities > RNA editing factor (MEF14) (2):
unitig_37.g12041, unitig_37.g12040

RNA processing > organelle machinery > RNA modification > C-to-U RNA editing > PPR-type RNA editing factor activities > RNA editing factor (DYW2) (1):
- unitig_21.g20747

RNA processing > organelle machinery > RNA modification > C-to-U RNA editing > PPR-type RNA editing factor activities > RNA editing factor (POCO) (4):
- unitig_60.g25478
- unitig_0.g604
- unitig_21.g20689
- unitig_46.g18436

RNA processing > organelle machinery > RNA modification > C-to-U RNA editing > PPR-type RNA editing factor activities > RNA editing factor (OTP71) (1):
unitig_749.g14071

RNA processing > organelle machinery > RNA modification > C-to-U RNA editing > PPR-type RNA editing factor activities > RNA editing factor (DEK36) (1):
- unitig_32.g10989

RNA processing > organelle machinery > RNA modification > C-to-U RNA editing > PPR-type RNA editing factor activities > RNA editing factor (GRS1/EMP9) (1):
unitig_736.g22482

RNA processing > organelle machinery > RNA modification > C-to-U RNA editing > PPR-type RNA editing factor activities > RNA editing factor (AEF1) (1):
unitig_899.g15355

RNA processing > organelle machinery > RNA modification > C-to-U RNA editing > PPR-type RNA editing factor activities > RNA editing factor (OTP84) (1):
- unitig_32.g11548

RNA processing > organelle machinery > RNA modification > C-to-U RNA editing > PPR-type RNA editing factor activities > RNA editing factor (RARE1) (1):
unitig_8.g2896

RNA processing > organelle machinery > RNA modification > C-to-U RNA editing > PPR-type RNA editing factor activities > RNA editing factor (MEF11) (1):
unitig_0.g2312

Identifier: 16.11.3.3.4
Parent bin: RNA processing > organelle machinery > RNA modification > C-to-U RNA editing
Child terms with annotated genes: RNA processing > organelle machinery > RNA modification > C-to-U RNA editing > PPR-type RNA editing factor activities > RNA editing factor (MEF14) (2); RNA processing > organelle machinery > RNA modification > C-to-U RNA editing > PPR-type RNA editing factor activities > RNA editing factor (DYW2) (1); RNA processing > organelle machinery > RNA modification > C-to-U RNA editing > PPR-type RNA editing factor activities > RNA editing factor (POCO) (4); RNA processing > organelle machinery > RNA modification > C-to-U RNA editing > PPR-type RNA editing factor activities > RNA editing factor (OTP71) (1); RNA processing > organelle machinery > RNA modification > C-to-U RNA editing > PPR-type RNA editing factor activities > RNA editing factor (DEK36) (1); RNA processing > organelle machinery > RNA modification > C-to-U RNA editing > PPR-type RNA editing factor activities > RNA editing factor (GRS1/EMP9) (1); RNA processing > organelle machinery > RNA modification > C-to-U RNA editing > PPR-type RNA editing factor activities > RNA editing factor (AEF1) (1); RNA processing > organelle machinery > RNA modification > C-to-U RNA editing > PPR-type RNA editing factor activities > RNA editing factor (OTP84) (1); RNA processing > organelle machinery > RNA modification > C-to-U RNA editing > PPR-type RNA editing factor activities > RNA editing factor (RARE1) (1); RNA processing > organelle machinery > RNA modification > C-to-U RNA editing > PPR-type RNA editing factor activities > RNA editing factor (MEF11) (1)
